Organism: Acetobacter pasteurianus. Proteins placed by automatic annotation (unreviewed entries).

Sub-pathway: (S)-dihydroorotate from bicarbonate
Step 1 of 3: carbamoyl-phosphate synthase (glutamine-hydrolyzing) (EC 6.3.5.5); glutaminase (EC 3.5.1.2). Genes: carA (APE01nite_01720, A0A4Y3TUE4)
  hydrogencarbonate + L-glutamine + 2 ATP + H2O = carbamoyl phosphate + L-glutamate + 2 ADP + phosphate + 2 H(+) [RHEA:18633]
  L-glutamine + H2O = L-glutamate + NH4(+) [RHEA:15889]
Step 1 of 3: carbamoyl-phosphate synthase (glutamine-hydrolyzing) (EC 6.3.5.5); carbamoyl-phosphate synthase (ammonia) (EC 6.3.4.16). Genes: carB (APE01nite_01710, A0A4Y3TRJ4)
  hydrogencarbonate + L-glutamine + 2 ATP + H2O = carbamoyl phosphate + L-glutamate + 2 ADP + phosphate + 2 H(+) [RHEA:18633]
  hydrogencarbonate + NH4(+) + 2 ATP = carbamoyl phosphate + 2 ADP + phosphate + 2 H(+) [RHEA:18029]
Step 2 of 3: aspartate carbamoyltransferase (EC 2.1.3.2). Genes: pyrB (APE01nite_07530, A0A4Y3TRH4)
  carbamoyl phosphate + L-aspartate = N-carbamoyl-L-aspartate + phosphate + H(+) [RHEA:20013]

Sub-pathway: orotate from (S)-dihydroorotate (quinone route)
Step 1 of 1: dihydroorotate dehydrogenase (quinone) (EC 1.3.5.2). Genes: pyrD (APE01nite_15600, A0A4Y3TVF4)
  (S)-dihydroorotate + a quinone = orotate + a quinol [RHEA:30187]

Sub-pathway: UMP from orotate
Step 1 of 2: orotate phosphoribosyltransferase (EC 2.4.2.10). Genes: pyrE (APE01nite_02520, A0A4Y3TUM7)
  orotidine 5'-phosphate + diphosphate = orotate + 5-phospho-alpha-D-ribose 1-diphosphate [RHEA:10380]
Step 2 of 2: orotidine-5'-phosphate decarboxylase (EC 4.1.1.23). Genes: pyrF (APE01nite_23210, A0A4Y3TXM7)
  orotidine 5'-phosphate + H(+) = UMP + CO2 [RHEA:11596]

Not placed at a step:
Other members. Genes: APE01nite_09980 (A0A4Y3TQ99)

Pathway: UMP biosynthesis via de novo pathway (pyrimidine metabolism) in Acetobacter pasteurianus.
